AMP biosynthesis via de novo pathway in Paenibacillus flagellatus

Class: Purine metabolism. Proteins placed by automatic annotation (unreviewed entries).

Sub-pathway: AMP from IMP
Step 1 of 2: adenylosuccinate synthase (EC 6.3.4.4). Genes: purA (DLM86_16685, A0A2V5K664), purA (DLM86_19675, A0A2V5KN29)
  IMP + L-aspartate + GTP = N(6)-(1,2-dicarboxyethyl)-AMP + GDP + phosphate + 2 H(+) [RHEA:15753]
Step 2 of 2: adenylosuccinate lyase (EC 4.3.2.2). Genes: DLM86_31100 (A0A2V5JVB4)
  N(6)-(1,2-dicarboxyethyl)-AMP = fumarate + AMP [RHEA:16853]
  (2S)-2-[5-amino-1-(5-phospho-beta-D-ribosyl)imidazole-4-carboxamido]succinate = 5-amino-1-(5-phospho-beta-D-ribosyl)imidazole-4-carboxamide + fumarate [RHEA:23920]

Not placed at a step:
Other members. Genes: DLM86_27690 (A0A2V5K097)
